One subsystem of EMBL GEMs Erythrobacter nanhaisediminis CGMCC 1 7715, a genome-scale metabolic model of Erythrobacter nanhaisediminis CGMCC 1 7715: 56 reactions and 31 genes.
The model file names no subsystems; reactions are grouped by the subsystem or pathway that their identifiers have in BiGG, VMH, KEGG or MetaCyc, so a group may be only a fragment of its pathway.

- Butanoyl-CoA + FAD <-> Crotonoyl-CoA + FADH2 in the cytosol. Acyl-CoA dehydrogenase (butanoyl-CoA) (EC 1.3.99.3), encoded by WP_090476601.1 or WP_090477811.1 or WP_090477814.1 or WP_090480530.1 or WP_090483032.1.
- (S)-3-Hydroxybutanoyl-CoA <-> Crotonoyl-CoA + H2O in the cytosol. 3-hydroxyacyl-CoA dehydratase (3-hydroxybutanoyl-CoA) (EC 4.2.1.55), encoded by WP_090476252.1 or WP_090476908.1 or WP_090477865.1 or WP_090480693.1 or WP_090480917.1.
- FAD + Hexanoyl-CoA (n-C6:0CoA) <-> FADH2 + Trans-Hex-2-enoyl-CoA in the cytosol. Acyl-CoA dehydrogenase (hexanoyl-CoA) (EC 1.3.99.3), encoded by WP_090476601.1 or WP_090477811.1 or WP_090477814.1 or WP_090480530.1 or WP_090483032.1.
- (S)-3-Hydroxyhexanoyl-CoA <-> H2O + Trans-Hex-2-enoyl-CoA in the cytosol. 3-hydroxyacyl-CoA dehydratase (3-hydroxyhexanoyl-CoA) (EC 4.2.1.74), encoded by WP_090476252.1 or WP_090476908.1 or WP_090477865.1 or WP_090480693.1 or WP_090480917.1.
- FAD + Octanoyl-CoA (n-C8:0CoA) <-> FADH2 + Trans-Oct-2-enoyl-CoA in the cytosol. Acyl-CoA dehydrogenase (octanoyl-CoA) (EC 1.3.99.3), encoded by WP_090476601.1 or WP_090477811.1 or WP_090477814.1 or WP_090483032.1.
- (S)-3-Hydroxyoctanoyl-CoA <-> H2O + Trans-Oct-2-enoyl-CoA in the cytosol. 3-hydroxyacyl-CoA dehydratase (3-hydroxyoctanoyl-CoA) (EC 4.2.1.74), encoded by WP_090476252.1 or WP_090476908.1 or WP_090477865.1 or WP_090480693.1 or WP_090480917.1.
- Dodecanoyl-CoA (n-C12:0CoA) + FAD -> Trans-Dodec-2-enoyl-CoA + FADH2 in the cytosol. Acyl-CoA dehydrogenase (dodecanoyl-CoA) (EC 1.3.99.3), encoded by WP_090476601.1 or WP_090477811.1 or WP_090477814.1 or WP_090483032.1.
- (S)-3-Hydroxydodecanoyl-CoA <-> Trans-Dodec-2-enoyl-CoA + H2O in the cytosol. 3-hydroxyacyl-CoA dehydratase (3-hydroxydodecanoyl-CoA) (EC 4.2.1.74), encoded by WP_090476252.1 or WP_090476908.1 or WP_090477865.1 or WP_090480693.1 or WP_090480917.1.
- FAD + Tetradecanoyl-CoA (n-C14:0CoA) <-> FADH2 + Trans-Tetradec-2-enoyl-CoA in the cytosol. Acyl-CoA dehydrogenase (tetradecanoyl-CoA) (EC 1.3.99.3), encoded by WP_090476601.1 or WP_090477811.1 or WP_090477814.1 or WP_090483032.1.
- Tetradecenoyl-CoA (n-C14:1CoA) <-> Trans-Tetradec-2-enoyl-CoA in the cytosol. 3-cis-2-trans-enoyl-CoA isomerase (EC 5.3.3.8), encoded by WP_090476252.1 or WP_090476908.1 or WP_090477977.1 or WP_090480693.1 or WP_090480917.1.
- (S)-3-Hydroxytetradecanoyl-CoA <-> H2O + Trans-Tetradec-2-enoyl-CoA in the cytosol. 3-hydroxyacyl-CoA dehydratase (3-hydroxytetradecanoyl-CoA) (EC 4.2.1.74), encoded by WP_090476252.1 or WP_090476908.1 or WP_090477865.1 or WP_090480693.1 or WP_090480917.1.
- FAD + Stearoyl-CoA (n-C18:0CoA) <-> FADH2 + Trans-Octadec-2-enoyl-CoA in the cytosol. Acyl-CoA dehydrogenase (octadecanoyl-CoA), encoded by WP_090476601.1 or WP_090477811.1 or WP_090477814.1 or WP_090483032.1.
- Octadecenoyl-CoA (n-C18:1CoA) <-> Trans-Octadec-2-enoyl-CoA in the cytosol. 3-cis-2-trans-enoyl-CoA isomerase (EC 5.3.3.8), encoded by WP_090476252.1 or WP_090476908.1 or WP_090477977.1 or WP_090480693.1 or WP_090480917.1.
- (S)-3-Hydroxyoctadecanoyl-CoA <-> H2O + Trans-Octadec-2-enoyl-CoA in the cytosol. 3-hydroxyacyl-CoA dehydratase (3-hydroxyoctadecanoyl-CoA) (EC 4.2.1.134), encoded by WP_090476252.1 or WP_090476908.1 or WP_090480693.1 or WP_090480917.1.
- Hexadecenoyl-CoA (n-C16:1CoA) <-> Trans-Hexadec-2-enoyl-CoA in the cytosol. 3-cis-2-trans-enoyl-CoA isomerase (EC 5.3.3.8), encoded by WP_090476252.1 or WP_090476908.1 or WP_090477977.1 or WP_090480693.1 or WP_090480917.1.
- FAD + Palmitoyl-CoA (n-C16:0CoA) <-> FADH2 + Trans-Hexadec-2-enoyl-CoA in the cytosol. Acyl-CoA dehydrogenase (hexadecanoyl-CoA) (EC 1.3.99.3), encoded by WP_090476601.1 or WP_090477811.1 or WP_090477814.1 or WP_090483032.1.
- (S)-3-Hydroxyhexadecanoyl-CoA <-> H2O + Trans-Hexadec-2-enoyl-CoA in the cytosol. 3-hydroxyacyl-CoA dehydratase (3-hydroxyhexadecanoyl-CoA) (EC 4.2.1.74), encoded by WP_090476252.1 or WP_090476908.1 or WP_090477865.1 or WP_090480693.1 or WP_090480917.1.
- 2 Acetyl-CoA <-> Acetoacetyl-CoA + CoA in the cytosol. Acetyl-CoA C-acetyltransferase (EC 2.3.1.9), encoded by WP_090476597.1 or WP_090478344.1 or WP_090480673.1 or WP_090480914.1.
- Acetoacetyl-CoA + H+ + NADH <-> (S)-3-Hydroxybutanoyl-CoA + NAD+ in the cytosol. 3-hydroxyacyl-CoA dehydrogenase (acetoacetyl-CoA) (EC 1.1.1.35), encoded by WP_090477356.1.
- (S)-3-Hydroxybutanoyl-CoA + NAD+ -> Acetoacetyl-CoA + H+ + NADH in the cytosol. 3-hydroxyacyl-CoA dehydrogenase (acetoacetyl-CoA) (EC 1.1.1.35), encoded by WP_090477977.1 or WP_090480675.1.
- Acetoacetyl-CoA + CoA -> 2 Acetyl-CoA in the cytosol. 3-ketoacyl-CoA thiolase (EC 2.3.1.9), encoded by WP_090479356.1 or WP_090480673.1.
- Acetyl-CoA + Butanoyl-CoA <-> 3-Oxohexanoyl-CoA + CoA in the cytosol. Acetyl-CoA C-acyltransferase (butanoyl-CoA) (r) (EC 2.3.1.9), encoded by WP_090476597.1 or WP_090480673.1 or WP_090480914.1.
- 3-Oxohexanoyl-CoA + H+ + NADH <-> (S)-3-Hydroxyhexanoyl-CoA + NAD+ in the cytosol. 3-hydroxyacyl-CoA dehydrogenase (3-oxohexanoyl-CoA) (EC 1.1.1.35), encoded by WP_090477356.1.
- (S)-3-Hydroxyhexanoyl-CoA + NAD+ -> 3-Oxohexanoyl-CoA + H+ + NADH in the cytosol. 3-hydroxyacyl-CoA dehydrogenase (3-oxohexanoyl-CoA) (EC 1.1.1.35), encoded by WP_090477977.1 or WP_090480675.1.
- Acetyl-CoA + Hexanoyl-CoA (n-C6:0CoA) <-> 3-Oxooctanoyl-CoA + CoA in the cytosol. Acetyl-CoA C-acyltransferase (hexanoyl-CoA) (r) (EC 2.3.1.9), encoded by WP_090476597.1 or WP_090480673.1 or WP_090480914.1.
- 3-Oxooctanoyl-CoA + H+ + NADH <-> (S)-3-Hydroxyoctanoyl-CoA + NAD+ in the cytosol. 3-hydroxyacyl-CoA dehydrogenase (3-oxooctanoyl-CoA) (EC 1.1.1.35), encoded by WP_090477356.1.
- (S)-3-Hydroxyoctanoyl-CoA + NAD+ -> 3-Oxooctanoyl-CoA + H+ + NADH in the cytosol. 3-hydroxyacyl-CoA dehydrogenase (3-oxooctanoyl-CoA) (EC 1.1.1.35), encoded by WP_090477977.1 or WP_090480675.1.
- Acetyl-CoA + Octanoyl-CoA (n-C8:0CoA) <-> 3-Oxodecanoyl-CoA + CoA in the cytosol. Acetyl-CoA C-acyltransferase (octanoyl-CoA) (r) (EC 2.3.1.9), encoded by WP_090476597.1 or WP_090480673.1 or WP_090480914.1.
- 3-Oxodecanoyl-CoA + H+ + NADH <-> (S)-3-Hydroxydecanoyl-CoA + NAD+ in the cytosol. 3-hydroxyacyl-CoA dehydrogenase (3-oxodecanoyl-CoA) (EC 1.1.1.35), encoded by WP_090477356.1.
- (S)-3-Hydroxydecanoyl-CoA <-> Trans-Dec-2-enoyl-CoA + H2O in the cytosol. 3-hydroxyacyl-CoA dehydratase (3-hydroxydecanoyl-CoA) (EC 4.2.1.74), encoded by WP_090476252.1 or WP_090476908.1 or WP_090477865.1 or WP_090480693.1 or WP_090480917.1.
- Decanoyl-CoA (n-C10:0CoA) + FAD <-> Trans-Dec-2-enoyl-CoA + FADH2 in the cytosol. Acyl-CoA dehydrogenase (decanoyl-CoA) (EC 1.3.99.3), encoded by WP_090476601.1 or WP_090477811.1 or WP_090477814.1 or WP_090483032.1.
- (S)-3-Hydroxydecanoyl-CoA + NAD+ -> 3-Oxodecanoyl-CoA + H+ + NADH in the cytosol. 3-hydroxyacyl-CoA dehydrogenase (3-oxodecanoyl-CoA) (EC 1.1.1.35), encoded by WP_090477977.1 or WP_090480675.1.
- Acetyl-CoA + Dodecanoyl-CoA (n-C12:0CoA) <-> 3-Oxotetradecanoyl-CoA + CoA in the cytosol. Acetyl-CoA C-acyltransferase (dodecanoyl-CoA) (r) (EC 2.3.1.9), encoded by WP_090480673.1 or WP_090480914.1.
- 3-Oxotetradecanoyl-CoA + H+ + NADH <-> (S)-3-Hydroxytetradecanoyl-CoA + NAD+ in the cytosol. 3-hydroxyacyl-CoA dehydrogenase (3-oxotetradecanoyl-CoA) (EC 1.1.1.35), encoded by WP_090477356.1.
- (S)-3-Hydroxytetradecanoyl-CoA + NAD+ -> 3-Oxotetradecanoyl-CoA + H+ + NADH in the cytosol. 3-hydroxyacyl-CoA dehydrogenase (3-oxotetradecanoyl-CoA) (EC 1.1.1.35), encoded by WP_090477977.1 or WP_090480675.1.
- Acetyl-CoA + Tetradecanoyl-CoA (n-C14:0CoA) <-> 3-Oxohexadecanoyl-CoA + CoA in the cytosol. Acetyl-CoA C-acyltransferase (tetradecanoyl-CoA) (r) (EC 2.3.1.9), encoded by WP_090476597.1 or WP_090480673.1 or WP_090480914.1.
- 3-Oxohexadecanoyl-CoA + H+ + NADH <-> (S)-3-Hydroxyhexadecanoyl-CoA + NAD+ in the cytosol. 3-hydroxyacyl-CoA dehydrogenase (3-oxohexadecanoyl-CoA) (EC 1.1.1.35), encoded by WP_090477356.1.
- (S)-3-Hydroxyhexadecanoyl-CoA + NAD+ -> 3-Oxohexadecanoyl-CoA + H+ + NADH in the cytosol. 3-hydroxyacyl-CoA dehydrogenase (3-oxohexadecanoyl-CoA) (EC 1.1.1.35), encoded by WP_090477977.1 or WP_090480675.1.
- 3-Oxooctadecanoyl-CoA + CoA <-> Acetyl-CoA + Palmitoyl-CoA (n-C16:0CoA) in the cytosol. Acetyl-CoA acyltransferase (hexadecanoyl-CoA), (r), encoded by WP_090480673.1 or WP_090480914.1.
- Acetyl-CoA + ATP + Bicarbonate -> ADP + H+ + Malonyl-CoA + Phosphate in the cytosol. Acetyl-CoA carboxylase (EC 6.4.1.2), encoded by WP_090478909.1 and WP_090481216.1 and WP_090481219.1 and WP_090482906.1.
- Acyl carrier protein + Malonyl-CoA <-> CoA + Malonyl-[acyl-carrier protein] in the cytosol. Malonyl-CoA-ACP transacylase (EC 2.3.1.86), encoded by WP_090479660.1.
- Acetoacetyl-ACP + 14 H+ + 4 Malonyl-[acyl-carrier protein] + 10 NADPH -> 4 Acyl carrier protein + 4 CO2 + Dodecanoyl-ACP (n-C12:0ACP) + 5 H2O + 10 NADP+ in the cytosol. Fatty acid biosynthesis (n-C12:0), encoded by WP_090477146.1 and WP_090480276.1 and WP_090481405.1 and WP_090481491.1.
- Acyl carrier protein + Acetyl-CoA <-> Acetyl-ACP + CoA in the cytosol. Acetyl-CoA ACP transacylase (EC 2.3.1.86), encoded by WP_090481491.1 or WP_090482464.1 or (WP_090481488.1 and WP_090482464.1).
- Acetyl-ACP + H+ + Malonyl-[acyl-carrier protein] -> Acyl carrier protein + Acetoacetyl-ACP + CO2 in the cytosol. Beta-ketoacyl-ACP synthase (EC 2.3.1.86), encoded by WP_090481491.1 or WP_090481638.1 or WP_090482464.1.
- Acetoacetyl-ACP + 17 H+ + 5 Malonyl-[acyl-carrier protein] + 12 NADPH -> 5 Acyl carrier protein + 5 CO2 + 6 H2O + Myristoyl-ACP (n-C14:0ACP) + 12 NADP+ in the cytosol. Fatty acid biosynthesis (n-C14:0), encoded by WP_090477146.1 and WP_090480276.1 and WP_090481405.1 and WP_090481491.1.
- Acetoacetyl-ACP + 20 H+ + 6 Malonyl-[acyl-carrier protein] + 14 NADPH -> 6 Acyl carrier protein + 6 CO2 + 7 H2O + 14 NADP+ + Palmitoyl-ACP (n-C16:0ACP) in the cytosol. Fatty acid biosynthesis (n-C16:0), encoded by WP_090477146.1 and WP_090480276.1 and WP_090481405.1 and WP_090481491.1.
- Dodecanoyl-ACP (n-C12:0ACP) + 2 H+ + Malonyl-[acyl-carrier protein] + NADPH -> (R)-3-Hydroxytetradecanoyl-[acyl-carrier protein] + Acyl carrier protein + CO2 + NADP+ in the cytosol. 3-hydroxy-myristoyl-ACP synthesis, encoded by WP_090480276.1 and WP_090481491.1.
- Acetyl-CoA + H+ + Malonyl-[acyl-carrier protein] -> Acetoacetyl-ACP + CO2 + CoA in the cytosol. Beta-ketoacyl-ACP synthase (2) (EC 2.3.1.180), encoded by WP_090481491.1 or WP_090482464.1.
- H+ + Malonyl-[acyl-carrier protein] -> Acetyl-ACP + CO2 in the cytosol. Malonyl-ACP decarboxylase (EC 4.1.1.87), encoded by WP_090481491.1 or WP_090482464.1.
- 3-Oxododecanoyl-CoA + CoA -> Acetyl-CoA + Decanoyl-CoA (n-C10:0CoA) in the cytosol. Acetyl-CoA C-acyltransferase (decanoyl-CoA) (r) (EC 2.3.1.9), encoded by WP_090480673.1 or WP_090480914.1.
- H2O + 0.02 CDPdiacylglycerol (E coli) -> CMP + 2 H+ + 0.02 Phosphatidate (E.coli) in the cytosol. CDP-Diacylglycerol pyrophostatase (Ecoli), no gene assigned.
- CTP + H+ + 0.02 Phosphatidate (E.coli) <-> Diphosphate + 0.02 CDPdiacylglycerol (E coli) in the cytosol. CDP-Diacylglycerol synthetase (Ecoli), encoded by WP_090481394.1.
- 3-Oxododecanoyl-CoA + H+ + NADH <-> (S)-3-Hydroxydodecanoyl-CoA + NAD+ in the cytosol. 3-hydroxyacyl-CoA dehydrogenase (3-oxododecanoyl-CoA) (EC 1.1.1.35), encoded by WP_090477356.1.
- (S)-3-Hydroxydodecanoyl-CoA + NAD+ -> 3-Oxododecanoyl-CoA + H+ + NADH in the cytosol. 3-hydroxyacyl-CoA dehydrogenase (3-oxododecanoyl-CoA) (EC 1.1.1.35), encoded by WP_090477977.1 or WP_090480675.1.
- 3-Oxooctadecanoyl-CoA + H+ + NADH <-> (S)-3-Hydroxyoctadecanoyl-CoA + NAD+ in the cytosol. 3-hydroxyacyl-CoA dehydrogenase (3-oxooctadecanoyl-CoA), peroxisomal (EC 1.1.1.35), encoded by WP_090477356.1.
- (S)-3-Hydroxyoctadecanoyl-CoA + NAD+ -> 3-Oxooctadecanoyl-CoA + H+ + NADH in the cytosol. 3-hydroxyacyl-CoA dehydrogenase (3-oxooctadecanoyl-CoA) (EC 1.1.1.35), encoded by WP_090477977.1.

Subsystem: Membrane Lipid Metabolism